Organism: Marchantia polymorpha
Source: MapMan bin assignment (PLAZA 5.0)

Genes assigned to this bin (1):
- Mapoly0094s0038

MapMan bin: Coenzyme metabolism > tetrapyrrol biosynthesis > 5-aminolevulinic acid formation > glutamate-1-semialdehyde-2,1-aminomutase
Identifier: 7.12.1.4
Parent bin: Coenzyme metabolism > tetrapyrrol biosynthesis > 5-aminolevulinic acid formation
